Propanoate degradation in Mycobacterium senuense

Class: Organic acid metabolism. Proteins placed by automatic annotation (unreviewed entries).

Member: aconitate hydratase (EC 4.2.1.3); 2-methylisocitrate dehydratase (EC 4.2.1.99). Genes: MSEN_12020 (A0A7I9XHN0), acnA (MSEN_10480, A0A7I9XHT2)
  citrate = D-threo-isocitrate [RHEA:10336]
  (2S,3R)-3-hydroxybutane-1,2,3-tricarboxylate = 2-methyl-cis-aconitate + H2O [RHEA:17941]
Member: methylisocitrate lyase (EC 4.1.3.30). Genes: prpB (MSEN_21840, A0A7I9XKL3)
  (2S,3R)-3-hydroxybutane-1,2,3-tricarboxylate = pyruvate + succinate [RHEA:16809]
Member: 2-methylisocitrate dehydratase (EC 4.2.1.99). Genes: leuC (MSEN_06170, A0A7I9XHT1)
  (2S,3R)-3-hydroxybutane-1,2,3-tricarboxylate = 2-methyl-cis-aconitate + H2O [RHEA:17941]
